Clusters of the STRING functional association network
Organism: Methanospirillum hungatei JF-1

Amino acid transport, and Ligand-gated channel activity: MHUN_RS00160, MHUN_RS00165, MHUN_RS00170, MHUN_RS00175, MHUN_RS00180, MHUN_RS01680, MHUN_RS01685, MHUN_RS01690, MHUN_RS01695, MHUN_RS01700, MHUN_RS02500, MHUN_RS02505, MHUN_RS02510, MHUN_RS02545, MHUN_RS02550, MHUN_RS03380, MHUN_RS03650, MHUN_RS06825, MHUN_RS08475, MHUN_RS08480, MHUN_RS08485, MHUN_RS08490, MHUN_RS09645, MHUN_RS10600, MHUN_RS10660, ftsA, MHUN_RS13885
Amino acid transport, and Ligand-gated channel activity: MHUN_RS00160, MHUN_RS00165, MHUN_RS00170, MHUN_RS00175, MHUN_RS00180, MHUN_RS01680, MHUN_RS01685, MHUN_RS01690, MHUN_RS01695, MHUN_RS01700, MHUN_RS02545, MHUN_RS02550, MHUN_RS03380, MHUN_RS03650, MHUN_RS10600, MHUN_RS10660, MHUN_RS13885
Leucine-binding protein domain, and ABC transporter, permease: MHUN_RS01680, MHUN_RS01685, MHUN_RS01690, MHUN_RS01695, MHUN_RS01700, MHUN_RS02545, MHUN_RS03380, MHUN_RS03650, MHUN_RS10600, MHUN_RS13885
ABC transporter, permease, and Periplasmic binding protein domain: MHUN_RS01680, MHUN_RS01685, MHUN_RS01690, MHUN_RS01695, MHUN_RS01700
Mixed, incl. Transcription termination, and Translation initiation factor activity: nusA, MHUN_RS13655, MHUN_RS15745, MHUN_RS15750, rpl39e
Ionotropic glutamate receptor, C-terminal, and Amino acid ABC transporter, permease protein, 3-TM domain: MHUN_RS00160, MHUN_RS00165, MHUN_RS00170, MHUN_RS00175, MHUN_RS00180
Xenobiotic catabolic process, and Thioesterase domain: MHUN_RS08480, MHUN_RS08485, MHUN_RS08490, MHUN_RS09645, ftsA
Mixed, incl. ABC-2 family transporter protein, and Glycoside transport: MHUN_RS00915, MHUN_RS00920, MHUN_RS01250, MHUN_RS01255, MHUN_RS02755, MHUN_RS02760, MHUN_RS02765, MHUN_RS07645, MHUN_RS07650, MHUN_RS07655, MHUN_RS07990, MHUN_RS07995, MHUN_RS08000, MHUN_RS10135, MHUN_RS17630, MHUN_RS10145, MHUN_RS10150, MHUN_RS10155, MHUN_RS17635, MHUN_RS17640, MHUN_RS13120, MHUN_RS13125, MHUN_RS13130, MHUN_RS13135, MHUN_RS13140, MHUN_RS13145, MHUN_RS13155, MHUN_RS14575, MHUN_RS17825, MHUN_RS14585
Mixed, incl. ABC-2 family transporter protein, and Glycoside transport: MHUN_RS00915, MHUN_RS00920, MHUN_RS01250, MHUN_RS01255, MHUN_RS02755, MHUN_RS02760, MHUN_RS02765, MHUN_RS07645, MHUN_RS07650, MHUN_RS07655, MHUN_RS07990, MHUN_RS07995, MHUN_RS08000, MHUN_RS10135, MHUN_RS17630, MHUN_RS10145, MHUN_RS10150, MHUN_RS10155, MHUN_RS17635, MHUN_RS17640, MHUN_RS14575, MHUN_RS17825, MHUN_RS14585
ABC-2 family transporter protein, and Glycoside transport: MHUN_RS00915, MHUN_RS00920, MHUN_RS01250, MHUN_RS01255, MHUN_RS07645, MHUN_RS07650, MHUN_RS07655, MHUN_RS07990, MHUN_RS07995, MHUN_RS08000, MHUN_RS14575, MHUN_RS17825, MHUN_RS14585
Daunorubicin resistance ABC transporter ATP-binding subunit DrrA, and ABC-2 family transporter protein: MHUN_RS00915, MHUN_RS00920, MHUN_RS01250, MHUN_RS01255, MHUN_RS07990, MHUN_RS07995, MHUN_RS08000
Mixed, incl. Xenobiotic transport, and Bacterial periplasmic substrate-binding proteins: MHUN_RS10135, MHUN_RS17630, MHUN_RS10145, MHUN_RS10150, MHUN_RS10155, MHUN_RS17635, MHUN_RS17640
Mixed, incl. Aspartic-type peptidase activity, and ABC-2 family transporter protein: MHUN_RS13120, MHUN_RS13125, MHUN_RS13130, MHUN_RS13135, MHUN_RS13140
Preribosome, and Ribosome biogenesis: MHUN_RS04330, MHUN_RS05090, rlmE, rpl7ae, flpA, MHUN_RS11785, MHUN_RS11900, MHUN_RS12835, MHUN_RS12840, MHUN_RS13575, MHUN_RS14965, MHUN_RS15330, eif6
Mixed, incl. MacB, ATP-binding domain, and FtsX-like permease family: MHUN_RS01645, MHUN_RS01650, MHUN_RS01655, MHUN_RS01660, MHUN_RS01665, MHUN_RS03970, MHUN_RS03975, MHUN_RS03980, MHUN_RS03985, MHUN_RS03990, MHUN_RS03995, MHUN_RS04000, MHUN_RS04005, MHUN_RS07450, MHUN_RS07455, MHUN_RS07460, MHUN_RS08635, MHUN_RS08640, MHUN_RS08645, MHUN_RS17535, Mhun_1657, MHUN_RS11370, MHUN_RS11375, MHUN_RS11385, MHUN_RS11390, MHUN_RS11400, MHUN_RS11405, MHUN_RS11410, MHUN_RS11415, MHUN_RS15285, MHUN_RS15290, MHUN_RS15295, MHUN_RS15300, MHUN_RS15305, MHUN_RS15310, MHUN_RS15315, MHUN_RS15320, MHUN_RS15325, MHUN_RS15340
Mixed, incl. ABC transporter, lipoprotein release, LolD-like, and FtsX-like permease family: MHUN_RS01645, MHUN_RS01650, MHUN_RS01655, MHUN_RS01660, MHUN_RS01665, MHUN_RS03970, MHUN_RS03975, MHUN_RS03980, MHUN_RS03985, MHUN_RS03990, MHUN_RS03995, MHUN_RS04000, MHUN_RS04005, MHUN_RS07450, MHUN_RS07455, MHUN_RS07460, MHUN_RS08635, MHUN_RS08640, MHUN_RS08645, MHUN_RS17535, Mhun_1657, MHUN_RS11370, MHUN_RS11375, MHUN_RS11385, MHUN_RS11390, MHUN_RS11400, MHUN_RS11405, MHUN_RS11410, MHUN_RS11415, MHUN_RS15340
Mixed, incl. ABC transporter, lipoprotein release, LolD-like, and FtsX-like permease family: MHUN_RS01645, MHUN_RS01650, MHUN_RS01655, MHUN_RS01660, MHUN_RS01665, MHUN_RS07450, MHUN_RS07455, MHUN_RS07460, MHUN_RS08635, MHUN_RS08640, MHUN_RS08645, MHUN_RS17535, Mhun_1657, MHUN_RS11370, MHUN_RS11375, MHUN_RS11385, MHUN_RS11390, MHUN_RS11400, MHUN_RS11405, MHUN_RS11410, MHUN_RS11415
Mixed, incl. ABC transporter, lipoprotein release, LolD-like, and FtsX-like permease family: MHUN_RS01645, MHUN_RS01650, MHUN_RS01655, MHUN_RS01660, MHUN_RS01665, MHUN_RS07450, MHUN_RS07455, MHUN_RS07460, MHUN_RS08635, MHUN_RS08640, MHUN_RS08645, MHUN_RS17535, Mhun_1657
Mixed, incl. Homeobox-like domain superfamily, and MacB-like periplasmic core domain: MHUN_RS08635, MHUN_RS08640, MHUN_RS08645, MHUN_RS17535, Mhun_1657
Box C/D RNP complex, and Preribosome, large subunit precursor: rlmE, rpl7ae, flpA, MHUN_RS11785, MHUN_RS11900
Mixed, incl. Peptide cross-linking, and MacB-like periplasmic core domain: MHUN_RS01645, MHUN_RS01650, MHUN_RS01655, MHUN_RS01660, MHUN_RS01665
Mixed, incl. HxlR-like helix-turn-helix, and Winged helix-turn-helix DNA-binding: MHUN_RS11370, MHUN_RS11375, MHUN_RS11385, MHUN_RS11390, MHUN_RS11400, MHUN_RS11405, MHUN_RS11410, MHUN_RS11415
Mixed, incl. Transcription regulator PadR, N-terminal, and MacB-like periplasmic core domain: MHUN_RS03970, MHUN_RS03975, MHUN_RS03980, MHUN_RS03990, MHUN_RS03995
Mixed, incl. Peptide cross-linking, and MacB-like periplasmic core domain: MHUN_RS15300, MHUN_RS15305, MHUN_RS15310, MHUN_RS15315, MHUN_RS15320, MHUN_RS15325
Mixed, incl. Mrp, conserved site, and ACT-like domain: MHUN_RS04730, MHUN_RS04735, MHUN_RS04740, MHUN_RS04745, MHUN_RS04750
Mixed, incl. Sulphur transport, and Sulfite exporter TauE/SafE: budA, MHUN_RS00810, MHUN_RS00815, MHUN_RS00820, MHUN_RS04185, MHUN_RS04190, MHUN_RS04195, MHUN_RS04200, MHUN_RS04205, MHUN_RS10080, MHUN_RS19025
Sulphur transport, and Peptidase C26: MHUN_RS04185, MHUN_RS04190, MHUN_RS04195, MHUN_RS04200, MHUN_RS04205
Methane metabolism: mch, MHUN_RS02980, MHUN_RS02985, MHUN_RS03265, MHUN_RS04100, MHUN_RS04870, MHUN_RS06000, ftr, fdhF, MHUN_RS09465, MHUN_RS09555, Mhun_1834, MHUN_RS09575, hdrC, hdrB, MHUN_RS09590, MHUN_RS09595, MHUN_RS09610, MHUN_RS10235, MHUN_RS10280, MHUN_RS10285, MHUN_RS10290, MHUN_RS10295, MHUN_RS10305, MHUN_RS10315, MHUN_RS10320, MHUN_RS10325, MHUN_RS10330, MHUN_RS10345, MHUN_RS10350, MHUN_RS10485, MHUN_RS10495, mcrB, mcrD, mcrC, mcrG, mcrA, mtrE, mtrD, mtrC, mtrB, mtrA, MHUN_RS11280, mtrA-2, mtrH, mtd, mer, frhB, frhG, frhD, frhA, MHUN_RS12205, mch-2, MHUN_RS12455, MHUN_RS12505, MHUN_RS13725, mfnB, MHUN_RS16930
Methanogenesis, and Chlorophyll metabolic process: MHUN_RS03265, MHUN_RS04100, fdhF, MHUN_RS09465, MHUN_RS09555, Mhun_1834, MHUN_RS09575, hdrC, hdrB, MHUN_RS09590, MHUN_RS09595, MHUN_RS09610, MHUN_RS10235, MHUN_RS10280, MHUN_RS10285, MHUN_RS10290, MHUN_RS10295, MHUN_RS10305, MHUN_RS10315, MHUN_RS10320, MHUN_RS10325, MHUN_RS10330, MHUN_RS10345, MHUN_RS10350, MHUN_RS10485, MHUN_RS10495, mcrB, mcrD, mcrC, mcrG, mcrA, mtrE, mtrD, mtrC, mtrB, mtrA, MHUN_RS11280, mtrA-2, mtrH, mtd, mer, frhB, frhG, frhD, frhA, MHUN_RS16930
Methanogenesis, and Formate dehydrogenase H, N-terminal: fdhF, MHUN_RS09465, MHUN_RS09555, Mhun_1834, MHUN_RS09575, hdrC, hdrB, MHUN_RS09590, MHUN_RS09595, MHUN_RS10235, MHUN_RS10280, MHUN_RS10285, MHUN_RS10290, MHUN_RS10295, MHUN_RS10305, MHUN_RS10315, MHUN_RS10320, MHUN_RS10325, MHUN_RS10330, MHUN_RS10345, MHUN_RS10350, MHUN_RS10485, MHUN_RS10495, mcrB, mcrD, mcrC, mcrG, mcrA, mtrE, mtrD, mtrC, mtrB, mtrA, MHUN_RS11280, mtrA-2, mtrH, MHUN_RS16930
Mixed, incl. Molybdopterin oxidoreductase, and 4Fe-4S dicluster domain: fdhF, MHUN_RS09465, MHUN_RS09555, Mhun_1834, MHUN_RS09575, hdrC, hdrB, MHUN_RS09590, MHUN_RS09595, MHUN_RS10235, MHUN_RS10280, MHUN_RS10285, MHUN_RS10290, MHUN_RS10295, MHUN_RS10305, MHUN_RS10315, MHUN_RS10320, MHUN_RS10325, MHUN_RS10330, MHUN_RS10345, MHUN_RS10350, MHUN_RS10485, MHUN_RS10495, MHUN_RS16930
Molybdopterin oxidoreductase, and Formate dehydrogenase complex: fdhF, MHUN_RS09465, MHUN_RS09555, MHUN_RS10280, MHUN_RS10285, MHUN_RS10290, MHUN_RS10295, MHUN_RS10305, MHUN_RS10485, MHUN_RS10495, MHUN_RS16930
Formate dehydrogenase H, N-terminal, and Formate dehydrogenase complex: fdhF, MHUN_RS09465, MHUN_RS09555, MHUN_RS10485, MHUN_RS10495
Mixed, incl. Formylmethanofuran dehydrogenase activity, and Amidohydrolase 3: Mhun_1834, MHUN_RS09575, MHUN_RS10315, MHUN_RS10320, MHUN_RS10325, MHUN_RS10330
RIO kinase, and Preribosome: MHUN_RS05090, MHUN_RS12835, MHUN_RS12840, MHUN_RS13575, MHUN_RS14965
Tetrahydromethanopterin S-methyltransferase activity, and Alkylthioltransferase activity: mcrB, mcrD, mcrC, mcrG, mcrA, mtrE, mtrD, mtrC, mtrB, mtrA, MHUN_RS11280, mtrA-2, mtrH
Tetrahydromethanopterin S-methyltransferase activity: mtrE, mtrD, mtrC, mtrB, mtrA
Alkylthioltransferase activity: mcrB, mcrD, mcrC, mcrG, mcrA
Coenzyme F420 hydrogenase activity, and Peptidase A31 family: MHUN_RS04100, frhB, frhG, frhD, frhA
Mixed, incl. Cyclohydrolase (MCH), and ATP-grasp fold, PylC-type: mch, MHUN_RS02980, MHUN_RS02985, ftr, MHUN_RS12205, mch-2, MHUN_RS12455, MHUN_RS12505, MHUN_RS13725, mfnB
